Organism: Cryptococcus deuterogattii R265. Proteins placed by automatic annotation (unreviewed entries).

Other members. Genes: CNBG_2518 (A0A095C7L9)

Pathway: cellulose degradation (glycan metabolism) in Cryptococcus deuterogattii R265.
